Lysine metabolism in Janibacter limosus NBRC 16128
Subsystem of EMBL GEMs Janibacter limosus NBRC 16128, a genome-scale metabolic model of Janibacter limosus NBRC 16128. It holds 6 reactions and 8 genes.
The model file names no subsystems; reactions are grouped by the subsystem or pathway that their identifiers have in BiGG, VMH, KEGG or MetaCyc, so a group may be only a fragment of its pathway.

reaction | equation | compartment | EC | gene rule | PMID
Lysine oxygenase | L-Lysine + O2 → CO2 + H+ + H2O + 5-Aminopentanamide | cytosol | 1.13.12.2 | - | -
APENTAMAH | H2O + 5-Aminopentanamide → 5-Aminopentanoate + Ammonia | cytosol | 3.5.1.30 | WP_068264826.1 | -
5-aminopentanoate:2-oxoglutarate aminotransferase | 2-Oxoglutarate + 5-Aminopentanoate ⇌ L-Glutamate + 5-Oxopentanoate | cytosol | 2.6.1.48 | WP_068265324.1 | -
Glutarate-semialdehyde:NAD+ oxidoreductase | H2O + NAD+ + 5-Oxopentanoate → 2 H+ + NADH + Glutarate | cytosol | 1.2.1.20 | WP_055991015.1 or WP_068262890.1 or WP_068264779.1 or WP_068265315.1 or WP_068265587.1 | -
Glutaryl-CoA synthetase | ATP + CoA + Glutarate → ADP + Phosphate + Glutaryl-CoA | cytosol | 6.2.1.6 | - | -
Glutaryl-CoA dehydrogenase (citosol) | FAD + H+ + Glutaryl-CoA → Crotonoyl-CoA + CO2 + FADH2 | cytosol | 1.3.99.7 | WP_068261554.1 | -